Organism: Quercus lobata
Source: MapMan bin assignment (PLAZA 5.0)

Genes assigned to this bin (5):
- LOC115956092 (protein translation factor SUI1 homolog 1)
- LOC115957683 (protein translation factor SUI1 homolog 1-like)
- LOC115958525 (Translation initiation factor SUI1 family protein)
- QL05p074956
- QL93p0073_0487

MapMan bin: Protein biosynthesis > translation initiation > Pre-Initiation Complex (PIC) module > eIF1 PIC assembly factor activity > assembly factor (eIF1)
Identifier: 17.4.1.1.1
Parent bin: Protein biosynthesis > translation initiation > Pre-Initiation Complex (PIC) module > eIF1 PIC assembly factor activity
